L-methionine biosynthesis via de novo pathway in Haloquadratum walsbyi DSM 16790

Class: Amino-acid biosynthesis. Proteins placed by automatic annotation (unreviewed entries).

Sub-pathway: L-homoserine from L-aspartate
Step 1 of 3: aspartate kinase (EC 2.7.2.4). Genes: lysC (HQ_1005A, Q18DI7)
  L-aspartate + ATP = 4-phospho-L-aspartate + ADP [RHEA:23776]

Sub-pathway: O-acetyl-L-homoserine from L-homoserine
Step 1 of 1: homoserine O-acetyltransferase (EC 2.3.1.31). Genes: metX (HQ_3700A, Q18E47)
  L-homoserine + acetyl-CoA = O-acetyl-L-homoserine + CoA [RHEA:13701]

Not placed at a step:
Other members. Genes: hom (HQ_3386A, Q18EY4), metE1 (HQ_2236A, Q18I16)
